Carbohydrate-active enzymes of one genome, by CAZy family (locus or protein name [GenBank protein]).
Glycoside Hydrolases (GH) in 28 proteins; GlycosylTransferases (GT) in 51 proteins; Carbohydrate Esterases (CE) in 12 proteins; Auxiliary Activitys (AA) in 2 proteins; Carbohydrate-Binding Modules (CBM) in 11 proteins

GH4 (1): BAMEG_5491 (CelF) [ACP15326.1]
GH8 (1): BAMEG_1920 [ACP16729.1]
GH13 (5): BAMEG_0435 [ACP14873.1]; BAMEG_1080 (AmyS) [ACP17649.1]; BAMEG_4272 (MalL) [ACP15576.1]; BAMEG_3421 [ACP15667.1]; BAMEG_3955 (TreC) [ACP13211.1]
GH18 (2): BAMEG_0778 (Chi36) [ACP13284.1]; BAMEG_1145 (fragment) [ACP15139.1]
GH18+CBM2 (1): BAMEG_0453 [ACP13646.1]
GH18+GT2+CE4 (1): BAMEG_1146 (fragment) [ACP15724.1]
GH23 (3): BAMEG_2880 [ACP12519.1]; BAMEG_B0004 [ACP11968.1]; BAMEG_A0104 [ACP17782.1]
GH25 (3): BAMEG_1127 [ACP14227.1]; BAMEG_1790 [ACP13804.1]; BAMEG_4121 [ACP14170.1]
GH32 (1): BAMEG_3805 (ScrB) [ACP12736.1]
GH73 (1): BAMEG_2773 [ACP12212.1]
GH113 (1): BAMEG_1299 [ACP13798.1]
GH170 (3): BAMEG_3732 [ACP13863.1]; BAMEG_3769 [ACP16868.1]; BAMEG_3763 [ACP16024.1]
GT1 (2): BAMEG_2508 [ACP14091.1]; BAMEG_1954 [ACP14023.1]
GT2 (12): BAMEG_5730 [ACP12440.1]; BAMEG_A0121 [ACP17726.1]; BAMEG_5724 [ACP12785.1]; BAMEG_2976 [ACP16889.1]; BAMEG_5524 [ACP12248.1]; BAMEG_3370 [ACP16984.1]; BAMEG_2319 [ACP16053.1]; BAMEG_3366 [ACP16782.1]; BAMEG_1141 [ACP13006.1]; BAMEG_2886 (probable fragment) [ACP13339.1]; BAMEG_0329 (fragment) [ACP15548.1]; BAMEG_2893 (probable fragment) [ACP16542.1]
GT2+GT2 (6): BAMEG_1585 [ACP13672.1]; BAMEG_1051 [ACP15014.1]; BAMEG_1581 [ACP13377.1]; BAMEG_4098 [ACP17237.1]; BAMEG_1583 [ACP15277.1]; BAMEG_4102 [ACP17419.1]
GT4 (7): BAMEG_5564 [ACP15986.1]; BAMEG_5565 [ACP15390.1]; BAMEG_2975 [ACP17548.1]; BAMEG_3037 [ACP17198.1]; BAMEG_5717 [ACP14572.1]; BAMEG_5047 [ACP14464.1]; BAMEG_0331 (fragment) [ACP12374.1]
GT4+GT2 (1): BAMEG_0330 (fragment) [ACP12970.1]
GT4+GT4 (1): BAMEG_5560 (fragment) [ACP16200.1]
GT5 (1): BAMEG_5153 (GlgA) [ACP12619.1]
GT26 (2): BAMEG_5716 [ACP13946.1]; BAMEG_1730 [ACP14882.1]
GT28 (3): BAMEG_0578 (Murg1) [ACP13075.1]; BAMEG_4095 [ACP14160.1]; BAMEG_4511 (Murg2) [ACP12098.1]
GT35 (1): BAMEG_5152 (GlgP) [ACP14671.1]
GT51 (6): BAMEG_4043 [ACP12990.1]; BAMEG_3506 (PbpF) [ACP14099.1]; BAMEG_5667 [ACP15794.1]; BAMEG_3023 [ACP16529.1]; BAMEG_3119 [ACP16314.1]; BAMEG_2255 [ACP16654.1]
GT119 (4): BAMEG_0577 (SpovE) [ACP12295.1]; BAMEG_4201 [ACP15848.1]; BAMEG_4418 [ACP17362.1]; BAMEG_3371 [ACP12683.1]
GT121 (1): BAMEG_2977 [ACP12943.1]
GTnc (2): BAMEG_2888 [ACP13200.1]; BAMEG_1055 (probable fragment) [ACP17447.1]
CE4 (9): BAMEG_2754 [ACP17343.1]; BAMEG_0495 (PdaA) [ACP14886.1]; BAMEG_0955 [ACP12620.1]; BAMEG_5486 [ACP12930.1]; BAMEG_2614 [ACP17633.1]; BAMEG_0688 [ACP16841.1]; BAMEG_2629 [ACP14024.1]; BAMEG_1660 [ACP15972.1]; BAMEG_0167 [ACP12913.1]
CE9 (1): BAMEG_4315 (NagA) [ACP16227.1]
CE14 (1): BAMEG_3038 [ACP12570.1]
AA10 (2): BAMEG_1769 [ACP12503.1]; BAMEG_1802 (fragment) [ACP12567.1]
CBM5 (1): BAMEG_1803 (partial) [ACP16970.1]
CBM34+GH13 (1): BAMEG_4271 [ACP16590.1]
CBM41+CBM48+GH13 (1): BAMEG_1867 [ACP13450.1]
CBM48+GH13 (1): BAMEG_5156 (GlgB) [ACP13464.1]
CBM50+CBM50 (1): BAMEG_0738 [ACP17141.1]
CBM50+CBM50+GH18 (1): BAMEG_0966 [ACP17254.1]
CBM68+CBM48+GH13 (1): BAMEG_4983 [ACP17451.1]
CBM92 (1): BAMEG_1334 [ACP12692.1]

Together, these records describe Bacillus anthracis str. CDC 684.